# Sulfur metabolism - Rhodothermus marinus DSM 4252
KEGG pathway rmr00920
Organism: Rhodothermus marinus DSM 4252 (Prokaryotes > Bacteria > Rhodothermota > Rhodothermus)
Genes are placed on KEGG's reference pathway by orthology. The organism may not use every step.
Class: Metabolism > Energy metabolism

Sulfur is an essential element for life and the metabolism of organic sulfur compounds plays an important role in the global sulfur cycle. Sulfur occurs in various oxidation states ranging from +6 in sulfate to -2 in sulfide (H2S). Sulfate reduction can occur in both an energy consuming assimilatory pathway and an energy producing dissimilatory pathway. The assimilatory pathway, which is found in a wide range of organisms, produces reduced sulfur compounds for the biosynthesis of S-containing amino acids and does not lead to direct excretion of sulfide. In the dissimilatory pathway, which is restricted to obligatory anaerobic bacterial and archaeal lineages, sulfate (or sulfur) is the terminal electron acceptor of the respiratory chain producing large quantities of inorganic sulfide. Both pathways start from the activation of sulfate by reaction with ATP to form adenylyl sulfate (APS). In the assimilatory pathway APS is converted to 3'-phosphoadenylyl sulfate (PAPS) and then reduced to sulfite, and sulfite is further reduced to sulfide by the assimilatory sulfite reductase. In the dissimilatory pathway APS is directly reduced to sulfite, and sulfite is further reduced to sulfide by the dissimilatory sulfite reductase. The capacity for oxidation of sulfur is quite widespread among bacteria and archaea, comprising phototrophs and chemolithoautotrophs. The SOX (sulfur-oxidation) system is a well-known sulfur oxidation pathway and is found in both photosynthetic and non-photosynthetic sulfur-oxidizing bacteria. Green sulfur bacteria and purple sulfur bacteria carry out anoxygenic photosynthesis with reduced sulfur compounds such as sulfide and elemental sulfur, as well as thiosulfate (in some species with the SOX system), as the electron donor for photoautotrophic growth. In some chemolithoautotrophic sulfur oxidizers (such as Thiobacillus denitrificans), it has been suggested that dissimilatory sulfur reduction enzymes operate in the reverse direction, forming a sulfur oxidation pathway from sulfite to APS and then to sulfate.

Assimilatory sulfate reduction, sulfate => H2S (module M00176, partly present):
Step 1: Sulfate <=> Adenylyl sulfate. ATP + Sulfate <=> Diphosphate + Adenylyl sulfate (R00529, EC 2.7.7.4). Catalysed by sulfate adenylyltransferase: Rmar_1856.
Step 2: Adenylyl sulfate => 3'-Phosphoadenylyl sulfate. Reaction R00509. No gene is listed for this step.
Step 3: 3'-Phosphoadenylyl sulfate => Sulfite. Thioredoxin + 3'-Phosphoadenylyl sulfate <=> Thioredoxin disulfide + Sulfite + Adenosine 3',5'-bisphosphate (R02021, EC 1.8.4.8). Catalysed by phosphoadenosine phosphosulfate reductase: Rmar_2356.
Step 4: Sulfite <=> Hydrogen sulfide. Hydrogen sulfide + 6 Oxidized ferredoxin + 3 H2O <=> Sulfite + 6 Reduced ferredoxin + 6 H+ (R00859, EC 1.8.7.1). Catalysed by sulfite reductase (ferredoxin): Rmar_2355.

Further reactions:
* 3'-Phosphoadenylyl sulfate => Adenylyl sulfate. 3'-Phosphoadenylyl sulfate + H2O <=> Adenylyl sulfate + Orthophosphate (R00508, EC 3.1.3.7). Catalysed by 3'(2'), 5'-bisphosphate nucleotidase: Rmar_2420; bifunctional oligoribonuclease and PAP phosphatase NrnA: Rmar_1711.
* O-Succinyl-L-homoserine + Hydrogen sulfide => Succinate + L-Homocysteine. O-Succinyl-L-homoserine + Hydrogen sulfide <=> L-Homocysteine + Succinate (R01288, EC 2.5.1.48). Catalysed by cystathionine gamma-synthase: Rmar_1667, Rmar_0184.
* Hydrogen sulfide => Polysulfide. n Hydrogen sulfide + n Quinone <=> Polysulfide + n Hydroquinone (R10152, EC 1.8.5.4). Catalysed by sulfide:quinone oxidoreductase: Rmar_2576, Rmar_2575.
* Thiosulfate => Sulfite. Thiosulfate + Cyanide ion <=> Sulfite + Thiocyanate (R01931, EC 2.8.1.1). Catalysed by thiosulfate/3-mercaptopyruvate sulfurtransferase: Rmar_0983, Rmar_1671, Rmar_0188.
* L-Homoserine => O-Succinyl-L-homoserine. Succinyl-CoA + L-Homoserine <=> CoA + O-Succinyl-L-homoserine (R01777, EC 2.3.1.46). Catalysed by homoserine O-acetyltransferase/O-succinyltransferase: Rmar_0930.
